NAD(+) biosynthesis in Theobroma umbraticum

Class: Cofactor biosynthesis. Proteins placed by automatic annotation (unreviewed entries).

Sub-pathway: iminoaspartate from L-aspartate (oxidase route)
Step 1 of 1: L-aspartate oxidase (EC 1.4.3.16). Genes: LOC110427920 (A0A6J1BI68)
  L-aspartate + O2 = iminosuccinate + H2O2 [RHEA:25876]

Sub-pathway: nicotinate D-ribonucleotide from nicotinate
Step 1 of 1: nicotinate phosphoribosyltransferase (EC 6.3.4.21). Genes: LOC110408801 (A0A6J0ZFV6)
  5-phospho-alpha-D-ribose 1-diphosphate + nicotinate + ATP + H2O = nicotinate beta-D-ribonucleotide + ADP + phosphate + diphosphate [RHEA:36163]

Sub-pathway: quinolinate from iminoaspartate
Step 1 of 1: quinolinate synthase (EC 2.5.1.72). Genes: LOC110417897 (A0A6J1AHT0)
  iminosuccinate + dihydroxyacetone phosphate = quinolinate + phosphate + 2 H2O + H(+) [RHEA:25888]

Sub-pathway: nicotinate D-ribonucleotide from quinolinate
Step 1 of 1: nicotinate-nucleotide diphosphorylase (carboxylating) (EC 2.4.2.19). Genes: LOC110423583 (A0A6J1B2C3)
  nicotinate beta-D-ribonucleotide + CO2 + diphosphate = quinolinate + 5-phospho-alpha-D-ribose 1-diphosphate + 2 H(+) [RHEA:12733]

Sub-pathway: deamido-NAD(+) from nicotinate D-ribonucleotide
Step 1 of 1: nicotinate-nucleotide adenylyltransferase (EC 2.7.7.18); nicotinamide-nucleotide adenylyltransferase (EC 2.7.7.1). Genes: LOC110419773 (A0A6J1ANY5)
  nicotinate beta-D-ribonucleotide + ATP + H(+) = deamido-NAD(+) + diphosphate [RHEA:22860]
  beta-nicotinamide D-ribonucleotide + ATP + H(+) = diphosphate + NAD(+) [RHEA:21360]

Sub-pathway: NAD(+) from deamido-NAD(+) (L-Gln route)
Step 1 of 1: NAD(+) synthase (glutamine-hydrolyzing) (EC 6.3.5.1). Genes: LOC110428163 (A0A6J1BJ20)
  deamido-NAD(+) + L-glutamine + ATP + H2O = L-glutamate + AMP + diphosphate + NAD(+) + H(+) [RHEA:24384]
